A KEGG organism pathway
Organism: Chryseotalea sp. WA131a (Prokaryotes > Bacteria > Bacteroidota > Chryseotalea)
The steps and any description are KEGG's general ones. This genome's genes are matched to them by orthology.
Only part of this genome's gene assignments is listed here.

[Reactions]
  GTP => 2,5-Diamino-6-(5-phospho-D-ribosylamino)pyrimidin-4(3H)-one. GTP + 4 H2O <=> Formate + 2,5-Diamino-6-(5-phospho-D-ribosylamino)pyrimidin-4(3H)-one + 2 Orthophosphate (R00425, EC 3.5.4.25). Catalysed by 3,4-dihydroxy 2-butanone 4-phosphate synthase / GTP cyclohydrolase II: KA713_20225.
  2,5-Diamino-6-(5-phospho-D-ribosylamino)pyrimidin-4(3H)-one => 5-Amino-6-(5'-phosphoribosylamino)uracil. 2,5-Diamino-6-(5-phospho-D-ribosylamino)pyrimidin-4(3H)-one + H2O <=> 5-Amino-6-(5'-phosphoribosylamino)uracil + Ammonia (R03459, EC 3.5.4.26). Catalysed by diaminohydroxyphosphoribosylaminopyrimidine deaminase / 5-amino-6-(5-phosphoribosylamino)uracil reductase: ribD (KA713_12645).
  5-Amino-6-(5'-phosphoribosylamino)uracil => 5-Amino-6-(5'-phospho-D-ribitylamino)uracil. 5-Amino-6-(5'-phospho-D-ribitylamino)uracil + NADP+ <=> 5-Amino-6-(5'-phosphoribosylamino)uracil + NADPH + H+ (R03458, EC 1.1.1.193). Catalysed by diaminohydroxyphosphoribosylaminopyrimidine deaminase / 5-amino-6-(5-phosphoribosylamino)uracil reductase: ribD.
  D-Ribulose 5-phosphate => L-3,4-Dihydroxybutan-2-one 4-phosphate. D-Ribulose 5-phosphate <=> L-3,4-Dihydroxybutan-2-one 4-phosphate + Formate (R07281, EC 4.1.99.12). Catalysed by 3,4-dihydroxy 2-butanone 4-phosphate synthase / GTP cyclohydrolase II: KA713_20225.
  Riboflavin => FMN. ATP + Riboflavin <=> ADP + FMN (R00549, EC 2.7.1.26). Catalysed by riboflavin kinase / FMN adenylyltransferase: KA713_21440.
  FMN => FAD. ATP + FMN <=> Diphosphate + FAD (R00161, EC 2.7.7.2). Catalysed by riboflavin kinase / FMN adenylyltransferase: KA713_21440.

This pathway is Riboflavin metabolism - Chryseotalea sp. WA131a.
KEGG pathway chrw00740
Class: Metabolism > Metabolism of cofactors and vitamins
